RNA biosynthesis > DNA-dependent RNA polymerase (Pol) complexes > Pol I-V shared regulatory components > subunit 6
Micromonas commoda, MapMan bin assignment (PLAZA 5.0)

Identifier: 15.1.6.4
Parent bin: RNA biosynthesis > DNA-dependent RNA polymerase (Pol) complexes > Pol I-V shared regulatory components

Genes assigned to this bin (1):
- MCO13G124
